MapMan bin: Amino acid metabolism > biosynthesis > aspartate family > aspartate-derived amino acids > methionine > salvage pathway > acireductone dioxygenase (ARD)
Species: Elaeis guineensis
Database: MapMan bin assignment (PLAZA 5.0)
Identifier: 4.1.2.2.6.4.5
Parent bin: Amino acid metabolism > biosynthesis > aspartate family > aspartate-derived amino acids > methionine > salvage pathway

Genes assigned to this bin (2):
- p5.00_sc00074_p0006
- p5.00_sc01693_p0001
